A KEGG organism pathway
Organism: Nitrosospira lacus (Prokaryotes > Bacteria > Betaproteobacteria > Nitrosospira)
Projected from a reference pathway through KEGG orthologs, so not all of it need apply to this organism.

## Reactions
- L-Aspartate => 4-Phospho-L-aspartate. ATP + L-Aspartate <=> ADP + 4-Phospho-L-aspartate (R00480, EC 2.7.2.4). Catalysed by aspartate kinase: EBAPG3_007030.
- Sulfate => Adenylyl sulfate. ATP + Sulfate <=> Diphosphate + Adenylyl sulfate (R00529, EC 2.7.7.4). Catalysed by sulfate adenylyltransferase subunit 1: EBAPG3_012235; sulfate adenylyltransferase subunit 2: EBAPG3_012240.
- Pyruvate + L-Aspartate 4-semialdehyde => (2S,4S)-4-Hydroxy-2,3,4,5-tetrahydrodipicolinate. L-Aspartate 4-semialdehyde + Pyruvate <=> (2S,4S)-4-Hydroxy-2,3,4,5-tetrahydrodipicolinate + H2O (R10147, EC 4.3.3.7). Catalysed by 4-hydroxy-tetrahydrodipicolinate synthase: EBAPG3_007455.
- (2S,4S)-4-Hydroxy-2,3,4,5-tetrahydrodipicolinate => 2,3,4,5-Tetrahydrodipicolinate. 2,3,4,5-Tetrahydrodipicolinate + NAD+ + H2O <=> (2S,4S)-4-Hydroxy-2,3,4,5-tetrahydrodipicolinate + NADH + H+ (R04198, EC 1.17.1.8). Catalysed by 4-hydroxy-tetrahydrodipicolinate reductase: EBAPG3_004390.
- (2S,4S)-4-Hydroxy-2,3,4,5-tetrahydrodipicolinate => 2,3,4,5-Tetrahydrodipicolinate. 2,3,4,5-Tetrahydrodipicolinate + NADP+ + H2O <=> (2S,4S)-4-Hydroxy-2,3,4,5-tetrahydrodipicolinate + NADPH + H+ (R04199, EC 1.17.1.8). Catalysed by 4-hydroxy-tetrahydrodipicolinate reductase: EBAPG3_004390.

## Other genes on the map
- asd (EBAPG3_007150): aspartate-semialdehyde dehydrogenase [K00133; EC 1.2.1.11]

The pathway described above: Monobactam biosynthesis - Nitrosospira lacus
KEGG pathway nlc00261
Class: Metabolism > Biosynthesis of other secondary metabolites

Monobactams are beta-lactam antibiotics containing a monocyclic beta-lactam nucleus, which is structurally different from penicillin and cephalosporin core structures with another fused ring. This diagram shows biosynthesis of nocardicin A, a naturally occurring monobactam, via the pentapeptide formed by condensation of L-4-hydroxyphenylglycine (L-pHPG), L-arginine and L-serine. Other naturally occurring monobactams are also shown but the biosynthetic pathway is not yet fully characterized. Sulfazecin and other 3-aminomonobactamic acid derivatives are derived from serine or threonine, and tabtoxinine-beta-lactam is a phytotoxin. Aztreonam, a synthetic monobactam originally isolated as SQ 26,180 from Chromobacterium violaceum, is the first clinically used monobactam.
